DUMP biosynthesis in Micromonospora sagamiensis

Class: Pyrimidine metabolism. Proteins placed by automatic annotation (unreviewed entries).

Sub-pathway: dUMP from dCTP
Step 1 of 1: dCTP deaminase (dUMP-forming) (EC 3.5.4.30). Genes: dcd (JD81_05568, A0A562WPD4)
  dCTP + 2 H2O = dUMP + NH4(+) + diphosphate [RHEA:19205]

Sub-pathway: dUMP from dCTP (dUTP route)
Step 2 of 2: dUTP diphosphatase (EC 3.6.1.23). Genes: dut (JD81_04108, A0A562WJT5)
  dUTP + H2O = dUMP + diphosphate + H(+) [RHEA:10248]
